Glycogen metabolism in Ancylostoma duodenale

Class: Glycan biosynthesis. Proteins placed by automatic annotation (unreviewed entries).

Other members. Genes: ANCDUO_26317 (A0A0C2C245), ANCDUO_21902 (A0A0C2CDV3), ANCDUO_01259 (A0A0C2DEP1), ANCDUO_01258 (A0A0C2DZG1), ANCDUO_18144 (A0A0C2FYL0), ANCDUO_06674 (A0A0C2GVF1), ANCDUO_01260 (A0A0C2H9W0)
